Pathway: Glycine, serine and threonine metabolism - Sphingobacterium spiritivorum
KEGG pathway sspi00260
Organism: Sphingobacterium spiritivorum (Prokaryotes > Bacteria > Bacteroidota > Sphingobacterium)
Projected from a reference pathway through KEGG orthologs, so not all of it need apply to this organism.
Class: Metabolism > Amino acid metabolism

Serine is derived from 3-phospho-D-glycerate, an intermediate of glycolysis, and glycine is derived from serine. Threonine is an essential amino acid, which animals cannot synthesize. In bacteria and plants, threonine is derived from aspartate.

## Threonine biosynthesis, aspartate => homoserine => threonine (module M00018, complete in this genome)
1) L-Aspartate => 4-Phospho-L-aspartate. ATP + L-Aspartate <=> ADP + 4-Phospho-L-aspartate (R00480, EC 2.7.2.4). Catalysed by aspartate kinase: I6J01_20020, I6J01_20390; bifunctional aspartokinase / homoserine dehydrogenase 1: thrA (I6J01_03335).
2) 4-Phospho-L-aspartate => L-Aspartate 4-semialdehyde. L-Aspartate 4-semialdehyde + Orthophosphate + NADP+ <=> 4-Phospho-L-aspartate + NADPH + H+ (R02291, EC 1.2.1.11). Catalysed by aspartate-semialdehyde dehydrogenase: I6J01_07225.
3) L-Aspartate 4-semialdehyde <=> L-Homoserine. L-Homoserine + NAD+ <=> L-Aspartate 4-semialdehyde + NADH + H+ (R01773, EC 1.1.1.3). Catalysed by homoserine dehydrogenase: I6J01_13865; bifunctional aspartokinase / homoserine dehydrogenase 1: thrA. Alternatively: L-Homoserine + NADP+ <=> L-Aspartate 4-semialdehyde + NADPH + H+ (R01775, EC 1.1.1.3). Catalysed by homoserine dehydrogenase: I6J01_13865; bifunctional aspartokinase / homoserine dehydrogenase 1: thrA.
4) L-Homoserine => O-Phospho-L-homoserine. ATP + L-Homoserine <=> ADP + O-Phospho-L-homoserine (R01771, EC 2.7.1.39). Catalysed by homoserine kinase: I6J01_03330.
5) O-Phospho-L-homoserine => L-Threonine. O-Phospho-L-homoserine + H2O <=> L-Threonine + Orthophosphate (R01466, EC 4.2.3.1). Catalysed by threonine synthase: thrC (I6J01_03325).

## Glycine cleavage system (module M00621, complete in this genome)
1) Glycine + Lipoylprotein <=> [Protein]-S8-aminomethyldihydrolipoyllysine + CO2 (R03425, EC 1.4.4.2). Catalysed by glycine cleavage system P protein (glycine dehydrogenase): gcvP (I6J01_08380).
2) [Protein]-S8-aminomethyldihydrolipoyllysine + Tetrahydrofolate <=> Dihydrolipoylprotein + 5,10-Methylenetetrahydrofolate + Ammonia (R04125, EC 2.1.2.10). Catalysed by glycine cleavage system T protein (aminomethyltransferase): gcvT (I6J01_08300).
3) Dihydrolipoylprotein => Lipoylprotein. Dihydrolipoylprotein + NAD+ <=> Lipoylprotein + NADH + H+ (R03815, EC 1.8.1.4). Catalysed by dihydrolipoyl dehydrogenase: lpdA (I6J01_11795), lpdA (I6J01_11810).
4) From the substrate of step 2: Glycine + Tetrahydrofolate => Ammonia + 5,10-Methylenetetrahydrofolate. Glycine + Tetrahydrofolate + NAD+ <=> 5,10-Methylenetetrahydrofolate + Ammonia + CO2 + NADH + H+ (R01221, EC 1.4.1.27). Catalysed by glycine cleavage system P protein (glycine dehydrogenase): gcvP; dihydrolipoyl dehydrogenase: lpdA; glycine cleavage system T protein (aminomethyltransferase): gcvT; glycine cleavage system H protein: gcvH (I6J01_08035).

## Cysteine biosynthesis, homocysteine + serine => cysteine (module M00338, complete in this genome)
1) L-Serine + L-Homocysteine => L-Cystathionine. L-Serine + L-Homocysteine <=> L-Cystathionine + H2O (R01290, EC 4.2.1.22). Catalysed by cystathionine beta-synthase: I6J01_01565.
2) L-Cystathionine <=> L-Cysteine. L-Cystathionine + H2O <=> L-Cysteine + Ammonia + 2-Oxobutanoate (R01001, EC 4.4.1.1). Catalysed by cystathionine gamma-lyase: I6J01_15120.

## Serine biosynthesis, glycerate-3P => serine (module M00020, partly present)
1) 3-Phospho-D-glycerate <=> 3-Phosphonooxypyruvate. 3-Phospho-D-glycerate + NAD+ <=> 3-Phosphonooxypyruvate + NADH + H+ (R01513, EC 1.1.1.95). Catalysed by D-3-phosphoglycerate dehydrogenase / 2-oxoglutarate reductase: I6J01_05415, I6J01_10085, I6J01_20395.
2) 3-Phosphonooxypyruvate <=> O-Phospho-L-serine. O-Phospho-L-serine + 2-Oxoglutarate <=> 3-Phosphonooxypyruvate + L-Glutamate (R04173, EC 2.6.1.52). Catalysed by phosphoserine aminotransferase: serC (I6J01_20400).
3) O-Phospho-L-serine => L-Serine. Reaction R00582. No gene is listed for this step.

## Further reactions
Glycine <=> L-Serine. 5,10-Methylenetetrahydrofolate + Glycine + H2O <=> Tetrahydrofolate + L-Serine (R00945, EC 2.1.2.1). Catalysed by glycine hydroxymethyltransferase: I6J01_04710.
L-Serine => Pyruvate. L-Serine <=> Pyruvate + Ammonia (R00220, EC 4.3.1.17, 4.3.1.19). Catalysed by L-serine dehydratase: I6J01_07175; threonine dehydratase: ilvA (I6J01_05910).
L-Threonine <=> Glycine. L-Threonine <=> Glycine + Acetaldehyde (R00751, EC 4.1.2.48). Catalysed by threonine aldolase: I6J01_13350, I6J01_19340, I6J01_21130.
Glycine <=> L-2-Amino-3-oxobutanoic acid. Acetyl-CoA + Glycine <=> CoA + L-2-Amino-3-oxobutanoic acid (R00371, EC 2.3.1.29). Catalysed by glycine C-acetyltransferase: kbl (I6J01_08780).
Glycine <=> L-Allothreonine. L-Allothreonine <=> Glycine + Acetaldehyde (R06171, EC 4.1.2.48). Catalysed by threonine aldolase: I6J01_13350, I6J01_19340, I6J01_21130.
L-Threonine => 2-Oxobutanoate. L-Threonine <=> 2-Oxobutanoate + Ammonia (R00996, EC 4.3.1.19). Catalysed by threonine dehydratase: ilvA.
L-Serine => L-Cysteine. L-Serine + Hydrogen sulfide <=> L-Cysteine + H2O (R00891, EC 4.2.1.22). Catalysed by cystathionine beta-synthase: I6J01_01565.
L-Serine => Phosphatidylserine. CDP-diacylglycerol + L-Serine <=> CMP + Phosphatidylserine (R01800, EC 2.7.8.8). Catalysed by CDP-diacylglycerol---serine O-phosphatidyltransferase: I6J01_12950.
L-Serine => L-Tryptophan. L-Serine + Indoleglycerol phosphate <=> L-Tryptophan + D-Glyceraldehyde 3-phosphate + H2O (R02722, EC 4.2.1.20). Catalysed by tryptophan synthase alpha chain: I6J01_11960; tryptophan synthase beta chain: trpB (I6J01_11965).
2-Phospho-D-glycerate <=> 3-Phospho-D-glycerate (R01518, EC 5.4.2.12). Catalysed by 2,3-bisphosphoglycerate-independent phosphoglycerate mutase: I6J01_14990.

## Modules complete in this genome
Cysteine biosynthesis, homocysteine + serine => cysteine (M00338)
Threonine biosynthesis, aspartate => homoserine => threonine (M00018)
Glycine cleavage system (M00621)
